EMBL GEMs Sphingopyxis granuli TFA: Membrane Metabolism
Organism: Sphingopyxis granuli TFA
10 reactions and 1 gene.
The model file names no subsystems; reactions are grouped by the subsystem or pathway that their identifiers have in BiGG, VMH, KEGG or MetaCyc, so a group may be only a fragment of its pathway.

1. FASm220
   3 H+ + (S)-Methylmalonyl-CoA + 2 NADPH + Arachidic acid => CO2 + CoA + H2O + 2 NADP+ + Methyl behenic acid  (cytosol)
   Genes: WP_067184470.1

2. FASm240
   3 H+ + (S)-Methylmalonyl-CoA + 2 NADPH + Methyl behenic acid => CO2 + CoA + H2O + 2 NADP+ + Dimethyl lignoceric acid  (cytosol)
   Genes: WP_067184470.1

3. FASm260
   3 H+ + (S)-Methylmalonyl-CoA + 2 NADPH + Dimethyl lignoceric acid => CO2 + CoA + H2O + 2 NADP+ + Tri-methyl hexacosanoate  (cytosol)
   Genes: WP_067184470.1

4. FASm280
   3 H+ + (S)-Methylmalonyl-CoA + 2 NADPH + Tri-methyl hexacosanoate => CO2 + CoA + H2O + 2 NADP+ + Tetra-methyl octacosanoate  (cytosol)
   Genes: WP_067184470.1

5. PDIMAS
   2 H+ + 2 Tetra-methyl octacosanoate + Phthiocerol A => 2 H2O + Phthiocerol dimycocerosate A (Mtb)  (cytosol)

6. GGLUCT2
   5 L Glutamyl L alanine => L-Alanine + 5-Oxoproline  (cytosol)

7. PREPTHS
   14 H+ + 2 Malonyl-CoA + 2 (S)-Methylmalonyl-CoA + 10 NADPH + Eicosanoyl-ACP (n-C20:0) => 2 CO2 + 4 CoA + 5 H2O + 10 NADP+ + Phthiocerol precursor bound ACP  (cytosol)

8. PREPHACPH
   H2O + Phthiocerol precursor bound ACP => Acyl carrier protein + H+ + Phthiocerol precursor  (cytosol)

9. PHTHDLS
   H+ + Phthiocerol precursor => CO2 + Phthiodolone  (cytosol)

10. PHTHS
   S-Adenosyl-L-methionine + NADPH + Phthiodolone => S-Adenosyl-L-homocysteine + NADP+ + Phthiocerol A  (cytosol)